Artificial reactions in Sus scrofa
Subsystem of 9823 (GEMsforTrophicLevels), a genome-scale metabolic model of Sus scrofa. It holds 18 reactions.

1. HMR_9725
   NADP+ [cytosol] + NADPH [nucleus] ⇌ NADP+ [nucleus] + NADPH [cytosol]

2. vitaminA
   11-cis-retinol [cytosol] + 18-hydroxy-all-trans-retinoate [cytosol] + 18-hydroxy-all-trans-retinoate [endoplasmic reticulum] + 4-hydroxyvitamin A1 [cytosol] + 4-hydroxyvitamin A1 [endoplasmic reticulum] + 4-OH-13-cis-retinal [cytosol] + 4-OH-13-cis-retinal [endoplasmic reticulum] + 4-OH-retinal [cytosol] + 4-OH-retinal [endoplasmic reticulum] + 4-oxo-13-cis-retinoate [endoplasmic reticulum] + 4-oxo-9-cis-retinal [cytosol] + 4-oxo-9-cis-retinal [endoplasmic reticulum] + 4-oxo-9-cis-retinoyl-beta-glucuronide [cytosol] + 4-oxo-9-cis-retinoyl-beta-glucuronide [endoplasmic reticulum] + 4-oxo-all-trans-retinoate [cytosol] + 4-oxo-all-trans-retinoate [endoplasmic reticulum] + 4-oxoretinol [cytosol] + 5,8-epoxy-13-cis-retinoate [cytosol] + 9-cis-retinol [cytosol] + N-retinylidene-N-retinylethanolamine [cytosol] → vitamin A derivatives [cytosol]

3. cofactors_vitamins
   [protein]-N6-(lipoyl)lysine [cytosol] + biotin [cytosol] + CoA [cytosol] + cobamide-coenzyme [mitochondria] + cytochrome-C [mitochondria] + FADH2 [cytosol] + L-carnitine [cytosol] + NADH [cytosol] + NADPH [cytosol] + riboflavin [cytosol] + tetrahydrobiopterin [cytosol] + THF [cytosol] + ubiquinol [mitochondria] + 0.1 vitamin A derivatives [cytosol] + 0.1 vitamin D derivatives [cytosol] + 0.1 vitamin E derivatives [cytosol] → cofactors and vitamins [cytosol]

4. biomass_components
   alanine [cytosol] + arginine [cytosol] + asparagine [cytosol] + aspartate [cytosol] + cholesterol [cytosol] + cholesterol-ester pool [endoplasmic reticulum] + CL pool [cytosol] + cysteine [cytosol] + DNA [nucleus] + DNA-5-methylcytosine [nucleus] + glutamate [cytosol] + glutamine [cytosol] + glycine [cytosol] + histidine [cytosol] + isoleucine [cytosol] + leucine [cytosol] + lipid droplet [cytosol] + lysine [cytosol] + methionine [cytosol] + phenylalanine [cytosol] + phosphatidate-LD-TAG pool [cytosol] + PI pool [cytosol] + proline [cytosol] + RNA [cytosol] + serine [cytosol] + SM pool [cytosol] + threonine [cytosol] + tryptophan [cytosol] + tyrosine [cytosol] + valine [cytosol] + glycogen [cytosol] + cofactors and vitamins [cytosol] → biomass [cytosol] Closed in the default model.

5. HMR Biomass Renal Cancer Reaction, EC 2.5.1.18
   0.0031466 1,2-diacylglycerol-LD-TAG pool [cytosol] + 0.0012642 2-lysolecithin pool [cytosol] + 0.11871 alanine [cytosol] + 0.0009274 arginine [cytosol] + 0.012056 asparagine [cytosol] + 0.69277 aspartate [cytosol] + 0.0082708 cholesterol [cytosol] + 0.0065713 cholesterol-ester pool [endoplasmic reticulum] + 0.00057356 CL pool [cytosol] + 0.0012056 cysteine [cytosol] + 0.007581 DNA [nucleus] + 0.16786 glutamate [cytosol] + 0.19104 glutamine [cytosol] + 0.13911 glycine [cytosol] + 0.028749 histidine [cytosol] + 0.0037096 isoleucine [cytosol] + 0.011129 leucine [cytosol] + 0.009274 lysine [cytosol] + 0.0018548 methionine [cytosol] + 0.017171 PC-LD pool [cytosol] + 0.020051 PE-LD pool [cytosol] + 0.0037096 phenylalanine [cytosol] + 0.016414 phosphatidate-LD-TAG pool [cytosol] + 0.0030972 PI pool [cytosol] + 0.017992 proline [cytosol] + 0.005891 PS-LD pool [cytosol] + 0.0308145 RNA [cytosol] + 0.037096 serine [cytosol] + 0.0024143 SM pool [cytosol] + 0.027482 TAG-LD pool [cytosol] + 0.020403 threonine [cytosol] + 0.0009274 tryptophan [cytosol] + 0.0055644 tyrosine [cytosol] + 0.012056 valine [cytosol] + 0.26551 glycogen [cytosol] + 0.001 cofactors and vitamins [cytosol] + 0.0038601 1-acylglycerol-3P pool [cytosol] → biomass [cytosol] Closed in the default model.

6. vitaminD
   24-oxo-1alpha,23,25-trihydroxyvitamin D3 [cytosol] + 24-oxo-1alpha,23,25-trihydroxyvitamin D3 [mitochondria] + 25-hydroxyvitamin D3-26,23-lactone [cytosol] + 25-hydroxyvitamin D3-26,23-lactone [mitochondria] → vitamin D derivatives [cytosol]

7. vitaminE
   3-carboxy-alpha-chromanol + gamma-CEHC-glucuronide → vitamin E derivatives  (cytosol)

8. xenobiotics
   (1aalpha,2beta,3alpha,11calpha)-1a,2,3,11c-tetrahydro-6,11-dimethylbenzo[6,7]phenanthro[3,4-b]oxirene-2,3-diol [cytosol] + (1R)-hydroxy-(2R)-glutathionyl-1,2-dihydronaphthalene [cytosol] + (1S)-hydroxy-(2S)-glutathionyl-1,2-dihydronaphthalene [cytosol] + 1,2-dihydroxy-3,4-epoxy-1,2,3,4-tetrahydronaphthalene [cytosol] + 1,2-naphthoquinone [cytosol] + 1,4-naphthoquinone [cytosol] + 1-naphthylamine [cytosol] + 1-nitro-5,6-dihydroxy-dihydronaphthalene [cytosol] + 1-nitro-5-glutathionyl-6-hydroxy-5,6-dihydronaphthalene [cytosol] + 1-nitro-5-hydroxy-6-glutathionyl-5,6-dihydronaphthalene [cytosol] + 1-nitro-7-glutathionyl-8-hydroxy-7,8-dihydronaphthalene [cytosol] + 1-nitro-7-hydroxy-8-glutathionyl-7,8-dihydronaphthalene [cytosol] + 2,2-dichloro-1,1-ethanediol [cytosol] + 2,3-dihydro-2-S-glutathionyl-3-hydroxy bromobenzene [cytosol] + 2-bromophenol [cytosol] + 3,4-dihydro-3-hydroxy-4-S-glutathionyl bromobenzene [cytosol] + 3-succinoylpyridine [cytosol] + 4-(methylnitrosamino)-1-(1-oxido-3-pyridinyl)-1-butanone [cytosol] + 4-(methylnitrosamino)-1-(3-pyridyl)-1-butanol glucuronide [cytosol] + 4-(methylnitrosamino)-1-(3-pyridyl-N-oxide)-1-butanol [cytosol] + 4,5-dihydro-4-hydroxy-5-S-glutathionyl-benzo[a]pyrene [cytosol] + 4-bromo-3,5-cyclohexadiene-1,2-dione [cytosol] + 6-[2,3-dihydroxy-1-(hydroxymethyl)propyl]-1,2-dihydro-7-hydroxy-9-methoxy-cyclopenta[c][1]benzopyran-3,4-dione [cytosol] + 7,8-dihydro-7-hydroxy-8-S-glutathionyl-benzo[a]pyrene [cytosol] + 7-hydroxymethyl-12-methylbenz[a]anthracene sulfate [cytosol] + 9-hydroxybenzo[a]pyrene-4,5-oxide [cytosol] + aflatoxin B1-endo-8,9-epoxide [cytosol] + aflatoxin B1-exo-8,9-epoxide-GSH [cytosol] + aflatoxin M1-8,9-epoxide [cytosol] + aflatoxin Q1 [cytosol] + benzo[a]pyrene-7,8-dihydrodiol-9,10-oxide [cytosol] + dichloroacetate [cytosol] + gamma-hydroxy-3-pyridinebutanoate [cytosol] + 2 hydrobromic acid [cytosol] + hydrochloride [cytosol] + nitrogen [cytosol] + NNAL-N-glucuronide [cytosol] + N-nitrosomethanamine [cytosol] + S-(1,2-dichlorovinyl)glutathione [cytosol] + S-(2,2-dichloro-1-hydroxy)ethyl glutathione [cytosol] + S-(2-hydroxyethyl)glutathione [cytosol] + trans-5,6-dihydro-5,6-dihydroxy-7,12-dimethylbenz[a]anthracene [cytosol] + trichloroethanol glucuronide [cytosol] → xenobiotics [extracellular]

9. arachidonates
   (11R)-HPETE [cytosol] + (13E)-11alpha-hydroxy-9,15-dioxoprost-13-enoate [cytosol] + (13E)-tetranor-16-carboxy-LTE4 [peroxisome] + (18R)-hydroxy-(5Z,8Z,11Z,14Z,16E)-eicosapentaenoic acid [cytosol] + 10,11-dihydro-12R-hydroxy-LTC4 [cytosol] + 10,11-dihydro-12R-hydroxy-LTC4 [mitochondria] + 10,11-dihydro-12R-hydroxy-LTC4 [peroxisome] + 10-HETE [cytosol] + 10-HETE [endoplasmic reticulum] + 10-hydroxy-octadec-(12Z)-enoate-9-beta-D-glucuronide [cytosol] + 10-hydroxy-octadec-(12Z)-enoate-9-beta-D-glucuronide [endoplasmic reticulum] + 11,12,15-THETA [cytosol] + 11,12-DHET [cytosol] + 11,12-dihydroxy-(5E,7E,9E,14Z)-eicosatetraenoate [cytosol] + 11,14,15-THETA [cytosol] + 11,15-cyclo-8,12,14-trihydroxy-(5Z,9E)-eicosadienoic acid [cytosol] + 11beta-hydroxyandrost-4-ene-3,17-dione [cytosol] + 11beta-hydroxyandrost-4-ene-3,17-dione [mitochondria] + 11beta-hydroxyandrost-4-ene-3,17-dione [endoplasmic reticulum] + 11-dehydro-thromboxane B2 [cytosol] + 11-HETE [cytosol] + 11-HpODE [cytosol] + 11-trans-LTE4 [cytosol] + 12(R)-HPETE [cytosol] + 12(S)-HHT [cytosol] + 12,20-diHETE [cytosol] + 12,20-diHETE [endoplasmic reticulum] + 12,20-dioxo-LTB4 [cytosol] + 12-epi-LTB4 [cytosol] + 12-hetre [cytosol] + 12-hydroperoxyeicosatetraenoate-glyceryl-ester [cytosol] + 12-hydroxy-13-O-D-glucuronoside-octadec-(9Z)-enoate [cytosol] + 12-hydroxy-13-O-D-glucuronoside-octadec-(9Z)-enoate [endoplasmic reticulum] + 12-hydroxy-arachidonate [endoplasmic reticulum] + 12-O-D-glucuronoside-13-hydroxyoctadec-(9Z)-enoate [cytosol] + 12-O-D-glucuronoside-13-hydroxyoctadec-(9Z)-enoate [endoplasmic reticulum] + 12-oxo-10,11-dihydro-20-COOH-LTB4 [cytosol] + 12-oxo-10,11-dihydro-20-COOH-LTB4 [endoplasmic reticulum] + 12-oxo-c-LTB3 [endoplasmic reticulum] + 12-oxoETE [cytosol] + 13(S)-HODE [cytosol] + 13,14-dihydro-15-keto-PGD2 [cytosol] + 13,14-dihydro-lipoxin A4 [cytosol] + 13-cis-retinoyl-beta-D-glucuronide [endoplasmic reticulum] + 13-HETE [cytosol] + 14,15-DHET [cytosol] + 14,15-EET [endoplasmic reticulum] + 15(S)-HEPE [cytosol] + 15(S)-HETrE [cytosol] + 15-deoxy-delta-12,14-PGD2 [cytosol] + 15-deoxy-delta-12,14-PGJ2 [cytosol] + 15-deoxy-PGD2 [cytosol] + 15-epi-lipoxin A4 [cytosol] + 15-epi-lipoxin A4 [peroxisome] + 15-epi-lipoxin A4 [endoplasmic reticulum] + 15-epi-lipoxin A5 [cytosol] + 15-epi-lipoxin A5 [peroxisome] + 15-epi-lipoxin A5 [endoplasmic reticulum] + 15-epi-lipoxin B4 [cytosol] + 15-epi-lipoxin B4 [peroxisome] + 15-epi-lipoxin B4 [endoplasmic reticulum] + 15-epi-lipoxin B5 [cytosol] + 15-epi-lipoxin B5 [peroxisome] + 15-epi-lipoxin B5 [endoplasmic reticulum] + 15-keto-prostaglandin F2alpha [cytosol] + 15-oxo-prostaglandin E2-glyceryl ester [cytosol] + 16(R)-HETE [cytosol] + 16,18-oxo-18-CoA-dinor-LTE4 [peroxisome] + 17-HETE [cytosol] + 18-COOH-LTB4 [mitochondria] + 18-COOH-LTE4 [peroxisome] + 18-HETE [cytosol] + 18-hydroxy-arachidonate [endoplasmic reticulum] + 19(S)-HETE [cytosol] + 20-hydroxy-5S-HETE [cytosol] + 20-hydroxy-LTB5 [cytosol] + 20-hydroxy-LTB5 [endoplasmic reticulum] + 20-OH-hepoxilin A3 [cytosol] + 20-OH-hepoxilin A3 [endoplasmic reticulum] + 20-trihydroxy-LTB4 [cytosol] + 3(S),10(R)-OH-octadeca-6-trans-4,12-cis-trienoate [mitochondria] + 3(S),10(R)-OH-octadeca-6-trans-4,12-cis-trienoate [peroxisome] + 5(S),6(S)-epoxy-15(R)-HEPE [nucleus] + 5(S)-HEPE [peroxisome] + 5(S)-HpEPE [nucleus] + 5,12,18R-TriHEPE [cytosol] + 5,12,20-TriHETE [cytosol] + 5,12-dihydroxy-(6E)-LTB5 [cytosol] + 5,15-DiHETE [cytosol] + 5,6-DHET [cytosol] + 5,6-EET [endoplasmic reticulum] + 5,6-epoxy-(8Z)-tetradecenoic acid [cytosol] + 5-oxo-12(R)-hydroxy-eicosa-(8E,10E,14Z)-trienoyl-CoA [cytosol] + 5-oxo-12(R)-hydroxy-eicosa-(8E,10E,14Z)-trienoyl-CoA [endoplasmic reticulum] + 5-oxo-12(S)-hydroxy-eicosa-(8E,10E,14Z)-trienoyl-CoA [cytosol] + 5-oxo-12(S)-hydroxy-eicosa-(8E,10E,14Z)-trienoyl-CoA [endoplasmic reticulum] + 6,7-dihydro-12-epi-LTB4 [cytosol] + 6,7-dihydro-12-epi-LTB4 [mitochondria] + 6,7-dihydro-12-epi-LTB4 [peroxisome] + 6,7-dihydro-LTB4 [cytosol] + 6,7-dihydro-LTB4 [mitochondria] + 6,7-dihydro-LTB4 [peroxisome] + 6,7-dihydro-LTB4 [endoplasmic reticulum] + 6-oxo-prostaglandin E1 [cytosol] + 6-oxo-prostaglandin F1alpha [endoplasmic reticulum] + 6-trans-12-epi-LTB4 [cytosol] + 6-trans-12-epi-LTB4 [mitochondria] + 6-trans-12-epi-LTB4 [peroxisome] + 6-trans-LTB4 [cytosol] + 6-trans-LTB4 [mitochondria] + 6-trans-LTB4 [peroxisome] + 7-HETE [cytosol] + 8(S)-HETE [cytosol] + 8,9-DHET [cytosol] + 8,9-EET [endoplasmic reticulum] + 8,9-epoxy-(5Z)-tetradecenoic acid [cytosol] + 8-HETE [cytosol] + 9-HETE [cytosol] + hepoxilin A3-c [cytosol] + hepoxilin A3-c [peroxisome] + leukotriene D5 [cytosol] + lipoxin A4 [nucleus] + lipoxin A4 [peroxisome] + lipoxin A4 [endoplasmic reticulum] + lipoxin B4 [peroxisome] + lipoxin B4 [endoplasmic reticulum] + malonic-dialdehyde [cytosol] + N-acetyl-LTE4 [cytosol] + N-acetyl-LTE4 [nucleus] + omega-carboxy-trinor-LTB4 [mitochondria] + omega-carboxy-trinor-LTB4 [peroxisome] + prostaglandin E2 [endoplasmic reticulum] + prostaglandin E3 [nucleus] + prostaglandin H1 [endoplasmic reticulum] + prostaglandin J2 [endoplasmic reticulum] + prostaglandin-PGB2-glyceryl ester [cytosol] + prostaglandin-PGE2-1-glyceryl ester [cytosol] + prostaglandin-PGE2-3-glyceryl ester [cytosol] + S-(11-hydroxy-9-deoxy-delta12-PGD2)-glutathione [cytosol] + S-(11-OH-9-deoxy-delta9,12-PGD2)-glutathione [cytosol] + S-(PGA1)-glutathione [cytosol] + S-(PGA2)-glutathione [cytosol] + S-(PGJ2)-glutathione [cytosol] + trioxilin A3 [cytosol] + trioxilin A3 [peroxisome] + trioxilin A3 [endoplasmic reticulum] + trioxilin B3 [cytosol] → arachidonate derivatives [extracellular]

10. steroids
   16alpha-hydroxyestrone [cytosol] + 16alpha-hydroxyestrone [endoplasmic reticulum] + 19-hydroxytestosterone [endoplasmic reticulum] + 21-hydroxyallopregnanolone [cytosol] + 27alpha-hydroxy-7-dehydrocholesterol [cytosol] + 2-hydroxy-17beta-estradiol-1-S-glutathione [cytosol] + 2-hydroxy-17beta-estradiol-1-S-glutathione [mitochondria] + 2-hydroxy-17beta-estradiol-1-S-glutathione [peroxisome] + 2-hydroxy-17beta-estradiol-1-S-glutathione [endoplasmic reticulum] + 2-hydroxy-17beta-estradiol-4-S-glutathione [cytosol] + 2-hydroxy-17beta-estradiol-4-S-glutathione [mitochondria] + 2-hydroxy-17beta-estradiol-4-S-glutathione [peroxisome] + 2-hydroxy-17beta-estradiol-4-S-glutathione [endoplasmic reticulum] + 2-hydroxy-3-methoxy-17beta-estradiol [cytosol] + 2-hydroxy-3-methoxyestrone [cytosol] + 2-hydroxyestradiol-17beta [lysosome] + 2-hydroxyestradiol-17beta [endoplasmic reticulum] + 2-hydroxyestrone-1-S-glutathione [cytosol] + 2-hydroxyestrone-1-S-glutathione [mitochondria] + 2-hydroxyestrone-1-S-glutathione [peroxisome] + 2-hydroxyestrone-1-S-glutathione [endoplasmic reticulum] + 2-hydroxyestrone-4-S-glutathione [cytosol] + 2-hydroxyestrone-4-S-glutathione [mitochondria] + 2-hydroxyestrone-4-S-glutathione [peroxisome] + 2-hydroxyestrone-4-S-glutathione [endoplasmic reticulum] + 2-methoxyestradiol-17beta [cytosol] + 2-methoxyestrone [cytosol] + 2-methoxyestrone [endoplasmic reticulum] + 3alpha,7alpha,12alpha,25-tetrahydroxy-5beta-cholestane-24-one [endoplasmic reticulum] + 3alpha-hydroxy-5alpha-pregnan-20-one [cytosol] + 3-monoiodo-L-thyronine [endoplasmic reticulum] + 3-O-methyldopa [cytosol] + 4-(2-amino-3-hydroxyphenyl)-4-oxobutanoic acid-O-glucoside [cytosol] + 4-(methylnitrosamino)-1-(1-oxido-3-pyridinyl)-1-butanone [cytosol] + 4,6,7-trihydroxy-1,2,3,4-tetrahydroisoquinoline [cytosol] + 4,6-dihydroxyquinoline [cytosol] + 4,8-dihydroxyquinoline [cytosol] + 4-hydroxy-17beta-estradiol-2-S-glutathione [cytosol] + 4-hydroxy-17beta-estradiol-2-S-glutathione [mitochondria] + 4-hydroxy-17beta-estradiol-2-S-glutathione [peroxisome] + 4-hydroxy-17beta-estradiol-2-S-glutathione [endoplasmic reticulum] + 4-hydroxy-2-nonenal [cytosol] + 4-hydroxyestrone-2-S-glutathione [cytosol] + 4-hydroxyestrone-2-S-glutathione [mitochondria] + 4-hydroxyestrone-2-S-glutathione [peroxisome] + 4-hydroxyestrone-2-S-glutathione [endoplasmic reticulum] + 4-methoxy-17beta-estradiol [cytosol] + 4-methoxyestrone [cytosol] + estrone-2,3-semiquinone [endoplasmic reticulum] + estrone-3,4-semiquinone [endoplasmic reticulum] + methaneselenol [cytosol] → steroids [extracellular]

11. Generic Human Biomass Reaction
   0.505626 alanine [cytosol] + 0.35926 arginine [cytosol] + 0.279425 asparagine [cytosol] + 0.352607 aspartate [cytosol] + 20.7045 ATP [cytosol] + 0.020401 cholesterol [cytosol] + 0.011658 CL pool [cytosol] + 0.039036 CTP [cytosol] + 0.046571 cysteine [cytosol] + 0.013183 dATP [nucleus] + 0.009442 dCTP [nucleus] + 0.009898 dGTP [nucleus] + 0.013091 dTTP [nucleus] + 0.275194 glucose-6-phosphate [cytosol] + 0.385872 glutamate [cytosol] + 0.325996 glutamine [cytosol] + 0.538891 glycine [cytosol] + 0.036117 GTP [cytosol] + 20.6508 H2O [cytosol] + 0.126406 histidine [cytosol] + 0.286078 isoleucine [cytosol] + 0.545544 leucine [cytosol] + 0.592114 lysine [cytosol] + 0.153018 methionine [cytosol] + 0.154463 PC-LD pool [cytosol] + 0.055374 PE-LD pool [cytosol] + 0.259466 phenylalanine [cytosol] + 0.023315 PI pool [cytosol] + 0.412484 proline [cytosol] + 0.005829 PS-LD pool [cytosol] + 0.392525 serine [cytosol] + 0.017486 SM pool [cytosol] + 0.31269 threonine [cytosol] + 0.013306 tryptophan [cytosol] + 0.159671 tyrosine [cytosol] + 0.053446 UTP [cytosol] + 0.352607 valine [cytosol] + 0.002914 PG-CL pool [cytosol] → 20.6508 ADP [cytosol] + 20.6508 H+ [cytosol] + 20.6508 Pi [cytosol] + biomass [cytosol] Closed in the default model.

12. Biomass maintenance reaction without replication precursors
   0.50563 alanine + 0.35926 arginine + 0.27942 asparagine + 0.35261 aspartate + 20.7045 ATP + 0.020401 cholesterol + 0.011658 CL pool + 0.039036 CTP + 0.046571 cysteine + 0.27519 glucose-6-phosphate + 0.38587 glutamate + 0.326 glutamine + 0.53889 glycine + 0.036117 GTP + 20.6508 H2O + 0.12641 histidine + 0.28608 isoleucine + 0.54554 leucine + 0.59211 lysine + 0.15302 methionine + 0.15446 PC-LD pool + 0.055374 PE-LD pool + 0.25947 phenylalanine + 0.023315 PI pool + 0.41248 proline + 0.005829 PS-LD pool + 0.39253 serine + 0.017486 SM pool + 0.31269 threonine + 0.013306 tryptophan + 0.15967 tyrosine + 0.053446 UTP + 0.35261 valine + 0.002914 PG-CL pool → 20.6508 ADP + 20.6508 H+ + 20.6508 Pi + biomass  (cytosol) Closed in the default model.

13. Biomass maintenance reaction without replication, transcription, and translation precursors
   20.7045 ATP + 0.020401 cholesterol + 0.011658 CL pool + 0.27519 glucose-6-phosphate + 20.6508 H2O + 0.15446 PC-LD pool + 0.055374 PE-LD pool + 0.023315 PI pool + 0.005829 PS-LD pool + 0.017486 SM pool + 0.002914 PG-CL pool → 20.6508 ADP + 20.6508 H+ + 20.6508 Pi + biomass  (cytosol) Closed in the default model.

14. Protein pool for biomass reaction
   0.0721 glycyl-tRNA(gly) + 0.0801 L-alanyl-tRNA(ala) + 0.0512 L-arginyl-tRNA(arg) + 0.0375 L-asparaginyl-tRNA(asn) + 0.0556 L-aspartyl-tRNA(asp) + 0.0183 L-cysteinyl-tRNA(cys) + 0.0428 L-glutaminyl-tRNA(gln) + 0.0783 L-glutamyl-tRNA(glu) + 0.0228 L-histidyl-tRNA(his) + 0.0442 L-isoleucyl-tRNA(ile) + 0.0911 L-leucyl-tRNA(leu) + 0.0719 L-lysyl-tRNA(lys) + 0.0222 L-methionyl-tRNA(met) + 0.0368 L-phenylalanyl-tRNA(phe) + 0.051 L-prolyl-tRNA(pro) + 0.0661 L-seryl-tRNA(ser) + 0.0535 L-threonyl-tRNA(thr) + 0.0098 L-tryptophanyl-tRNA(trp) + 0.0281 L-tyrosyl-tRNA(tyr) + 0.0667 L-valyl-tRNA(val) → 0.0801 tRNA(ala) + 0.0512 tRNA(arg) + 0.0375 tRNA(asn) + 0.0556 tRNA(asp) + 0.0183 tRNA(cys) + 0.0428 tRNA(gln) + 0.0783 tRNA(glu) + 0.0721 tRNA(gly) + 0.0228 tRNA(his) + 0.0442 tRNA(ile) + 0.0911 tRNA(leu) + 0.0719 tRNA(lys) + 0.0222 tRNA(met) + 0.0368 tRNA(phe) + 0.051 tRNA(pro) + 0.0661 tRNA(ser) + 0.0535 tRNA(thr) + 0.0098 tRNA(trp) + 0.0281 tRNA(tyr) + 0.0667 tRNA(val) + protein pool biomass  (cytosol)

15. Generic human cell biomass reaction
   45 ATP [cytosol] + 0.0267 DNA [nucleus] + 45 H2O [cytosol] + 0.1124 RNA [cytosol] + 0.4062 glycogen [cytosol] + 0.0012 cofactor pool biomass [cytosol] + 5.3375 protein pool biomass [cytosol] + 0.2212 lipid pool biomass [cytosol] + 0.4835 metabolite pool biomass [cytosol] → 45 H+ [cytosol] + 45 Pi [cytosol] + biomass [cytosol]

16. Lipid pool for biomass reaction
   0.1155 cholesterol + 0.0115 cholesterol-ester pool + 0.0205 CL pool + 0.5029 PC-LD pool + 0.1905 PE-LD pool + 0.0692 PI pool + 0.019 PS-LD pool + 0.0613 SM pool + 0.0096 PG-CL pool → lipid pool biomass  (cytosol)

17. Small metabolite pool for biomass reaction
   0.0043 (S)-dihydroorotate + 0.0014 2,3-bisphospho-D-glycerate + 0.0022 3-phospho-D-glycerate + 0.0025 3-phosphoserine + 0.0002 acetyl-CoA + 0.0033 ADP + 0.0046 AKG + 0.0404 alanine + 0.0002 AMP + 0.0015 arginine + 0.0012 asparagine + 0.0865 aspartate + 0.0271 ATP + 0.0034 citrate + 0.0234 CoA + 0.0052 CTP + 0.0005 cysteine + 0.0001 dAMP + 0.0002 dCMP + 0.0094 DHAP + 0.0088 fructose-1,6-bisphosphate + 0.0006 fructose-6-phosphate + 0.0028 fumarate + 0.0008 GAP + 0.0002 GDP + 0.0039 glucose-6-phosphate + 0.3694 glutamate + 0.0998 glutamine + 0.0215 glycine + 0.0001 GMP + 0.0179 GSH + 0.0001 GSSG + 0.0039 GTP + 0.0024 histidine + 0.0002 isocitrate + 0.0102 isoleucine + 0.0102 leucine + 0.0029 lysine + 0.0081 malate + 0.0037 methionine + 0.0029 NAD+ + 0.0004 NADH + 0.0002 NADP+ + 0.0004 NADPH + 0.0049 phenylalanine + 0.0102 phenylpyruvate + 0.0071 proline + 0.034 pyruvate + 0.0002 ribose-5-phosphate + 0.0282 serine + 0.0388 threonine + 0.001 tryptophan + 0.0054 tyrosine + 0.0008 UDP + 0.0088 UDP-glucose + 0.0006 UDP-glucuronate + 0.052 UDP-N-acetylglucosamine + 0.0102 UTP + 0.0088 valine → metabolite pool biomass  (cytosol)

18. Cofactors and vitamins pool for biomass reaction
   0.0345 11-cis-retinol [cytosol] + 0.0172 18-hydroxy-all-trans-retinoate [cytosol] + 0.0172 18-hydroxy-all-trans-retinoate [endoplasmic reticulum] + 0.0172 24-oxo-1alpha,23,25-trihydroxyvitamin D3 [cytosol] + 0.0172 24-oxo-1alpha,23,25-trihydroxyvitamin D3 [mitochondria] + 0.0172 25-hydroxyvitamin D3-26,23-lactone [cytosol] + 0.0172 25-hydroxyvitamin D3-26,23-lactone [mitochondria] + 0.0345 3-carboxy-alpha-chromanol [cytosol] + 0.0172 4-hydroxyvitamin A1 [cytosol] + 0.0172 4-hydroxyvitamin A1 [endoplasmic reticulum] + 0.0172 4-OH-13-cis-retinal [cytosol] + 0.0172 4-OH-13-cis-retinal [endoplasmic reticulum] + 0.0172 4-OH-retinal [cytosol] + 0.0172 4-OH-retinal [endoplasmic reticulum] + 0.0345 4-oxo-13-cis-retinoate [endoplasmic reticulum] + 0.0172 4-oxo-9-cis-retinal [cytosol] + 0.0172 4-oxo-9-cis-retinal [endoplasmic reticulum] + 0.0172 4-oxo-9-cis-retinoyl-beta-glucuronide [cytosol] + 0.0172 4-oxo-9-cis-retinoyl-beta-glucuronide [endoplasmic reticulum] + 0.0172 4-oxo-all-trans-retinoate [cytosol] + 0.0172 4-oxo-all-trans-retinoate [endoplasmic reticulum] + 0.0345 4-oxoretinol [cytosol] + 0.0345 5,8-epoxy-13-cis-retinoate [cytosol] + 0.0345 9-cis-retinol [cytosol] + 0.0345 biotin [cytosol] + 0.0345 cobamide-coenzyme [mitochondria] + 0.0345 FADH2 [cytosol] + 0.0345 gamma-CEHC-glucuronide [cytosol] + 0.0345 heme [mitochondria] + 0.0345 L-carnitine [cytosol] + 0.0345 lipoic acid [cytosol] + 0.0345 N-retinylidene-N-retinylethanolamine [cytosol] + 0.0345 pyridoxal-phosphate [cytosol] + 0.0345 riboflavin [cytosol] + 0.0345 tetrahydrobiopterin [cytosol] + 0.0345 THF [cytosol] + 0.0345 thiamin-PP [cytosol] + 0.0345 ubiquinol [mitochondria] → cofactor pool biomass [cytosol]